Transport, Outer Membrane Porin in Meiothermus rufus DSM 22234
Subsystem of EMBL GEMs Meiothermus rufus DSM 22234, a genome-scale metabolic model of Meiothermus rufus DSM 22234. It holds 32 reactions.
The model file names no subsystems; reactions are grouped by the subsystem or pathway that their identifiers have in BiGG, VMH, KEGG or MetaCyc, so a group may be only a fragment of its pathway.

1. 5-Dehydro-D-gluconate transport via diffusion (extracellular to periplasm) (5DGLCNtex)
   5-Dehydro-D-gluconate [extracellular space] <=> 5-Dehydro-D-gluconate [periplasm]

2. L-arginine transport via diffusion (extracellular to periplasm) (ARGtex)
   L-Arginine [extracellular space] <=> L-Arginine [periplasm]

3. Cadmium (Cd+2) transport via diffusion (extracellular to periplasm) (CD2tex)
   Cadmium [extracellular space] <=> Cadmium [periplasm]

4. L-Cysteinylglycine transport via diffusion (extracellular to periplasm) (CGLYtex)
   Cys-Gly [extracellular space] <=> Cys-Gly [periplasm]

5. Chloride (Cl-1) transport via diffusion (extracellular to periplasm) (CLtex)
   Chloride [extracellular space] <=> Chloride [periplasm]

6. Copper (Cu+1) transport via diffusion (extracellular to periplasm) (CUtex)
   Cu+ [extracellular space] <=> Cu+ [periplasm]

7. L-cysteine transport via diffusion (extracellular to periplasm) (CYStex)
   L-Cysteine [extracellular space] <=> L-Cysteine [periplasm]

8. D-Alanine transport via diffusion (extracellular to periplasm) (DALAtex)
   D-Alanine [extracellular space] <=> D-Alanine [periplasm]

9. D-arabinose transport via diffusion (extracellular to periplasm) (DARBtex)
   D Arabinose [extracellular space] <=> D Arabinose [periplasm]

10. Decanoate transport via diffusion (extracellular to periplasm) (DCAtex)
   Decanoate (n-C10:0) [extracellular space] <=> Decanoate (n-C10:0) [periplasm]

11. L-galactonate transport via diffusion (extracellular to periplasm) (GALCTNLtex)
   L-Galactonate [extracellular space] <=> L-Galactonate [periplasm]

12. D-gluconate transport via diffusion (extracellular to periplasm) (GLCNtex)
   D-Gluconate [extracellular space] <=> D-Gluconate [periplasm]

13. D-glucarate transport via diffusion (extracellular to periplasm) (GLCRtex)
   D-Glucarate [extracellular space] <=> D-Glucarate [periplasm]

14. Glucose transport via diffusion (extracellular to periplasm) (GLCtex)
   D-Glucose [extracellular space] <=> D-Glucose [periplasm]

15. H2O transport via diffusion (extracellular to periplasm) (H2Otex)
   H2O [extracellular space] <=> H2O [periplasm]
   Genes: none (spontaneous)

16. Mercury (Hg+2) transport via diffusion (extracellular to periplasm) (HG2tex)
   Hg2+ [extracellular space] <=> Hg2+ [periplasm]

17. Hexanoate transport via diffusion (extracellular to periplasm) (HXAtex)
   Hexanoate (n-C6:0) [extracellular space] <=> Hexanoate (n-C6:0) [periplasm]

18. Indole transport via diffusion (extracellular to periplasm) (INDOLEtex)
   Indole [extracellular space] <=> Indole [periplasm]

19. Magnesium (Mg+2) transport via diffusion (extracellular to periplasm) (MG2tex)
   Magnesium [extracellular space] <=> Magnesium [periplasm]

20. Molybdate transport via diffusion (extracellular to periplasm) (MOBDtex)
   Molybdate [extracellular space] <=> Molybdate [periplasm]

21. Ammonia transport via diffusion (extracellular to periplasm) (NH4tex)
   Ammonium [extracellular space] <=> Ammonium [periplasm]
   Genes: none (spontaneous)

22. NMN transport via diffusion (extracellular to periplasm) (NMNtex)
   NMN [extracellular space] <=> NMN [periplasm]

23. Nitrite transport via diffusion (extracellular to periplasm) (NO2tex)
   Nitrite [extracellular space] <=> Nitrite [periplasm]

24. Octanoate transport via diffusion (extracellular to periplasm) (OCTAtex)
   Octanoate (n-C8:0) [extracellular space] <=> Octanoate (n-C8:0) [periplasm]

25. Propionate transport via diffusion (PPAtex)
   Propionate (n-C3:0) [extracellular space] <=> Propionate (n-C3:0) [periplasm]

26. L-Prolinylglycine transport via diffusion (extracellular to periplasm) (PROGLYtex)
   L-Prolinylglycine [extracellular space] <=> L-Prolinylglycine [periplasm]

27. Putrescine transport via diffusion (extracellular to periplasm) (PTRCtex)
   Putrescine [extracellular space] <=> Putrescine [periplasm]

28. Pyridoxamine transport via diffusion (extracellular) (PYDAMtex)
   Pyridoxamine [extracellular space] <=> Pyridoxamine [periplasm]

29. Pyruvate transport via diffusion (extracellular to periplasm) (PYRtex)
   Pyruvate [extracellular space] <=> Pyruvate [periplasm]

30. Ribose transport via diffusion (extracellular to periplasm) (RIBtex)
   D-Ribose [extracellular space] <=> D-Ribose [periplasm]

31. Sulfate transport via diffusion (extracellular to periplasm) (SO4tex)
   Sulfate [extracellular space] <=> Sulfate [periplasm]

32. Spermidine transport via diffusion (extracellular to periplasm) (SPMDtex)
   Spermidine [extracellular space] <=> Spermidine [periplasm]